# Nucleotide excision repair - Urbifossiella limnaea
KEGG pathway uli03420
Organism: Urbifossiella limnaea (Prokaryotes > Bacteria > Planctomycetota > Urbifossiella)
Genes are placed on KEGG's reference pathway by orthology. The organism may not use every step.
Only part of this genome's gene assignments is listed here.
Class: Genetic Information Processing > Replication and repair

Nucleotide excision repair (NER) is a mechanism to recognize and repair bulky DNA damage caused by compounds, environmental carcinogens, and exposure to UV-light. In humans hereditary defects in the NER pathway are linked to at least three diseases: xeroderma pigmentosum (XP), Cockayne syndrome (CS), and trichothiodystrophy (TTD). The repair of damaged DNA involves at least 30 polypeptides within two different sub-pathways of NER known as transcription-coupled repair (TCR-NER) and global genome repair (GGR-NER). TCR refers to the expedited repair of lesions located in the actively transcribed strand of genes by RNA polymerase II (RNAP II). In GGR-NER the first step of damage recognition involves XPC-hHR23B complex together with XPE complex (in prokaryotes, uvrAB complex). The following steps of GGR-NER and TCR-NER are similar.

## Genes
ligA_2 (ETAA1_52540): DNA ligase (NAD+) [K01972; EC 6.5.1.2]
polA_4 (ETAA1_34740): DNA polymerase I [K02335; EC 2.7.7.7]
pcrA (ETAA1_34100): ATP-dependent DNA helicase UvrD/PcrA/SRS2 [K03657; EC 5.6.2.4]
uvrA (ETAA1_31020): excinuclease ABC subunit A [K03701]
uvrB_2 (ETAA1_43010): excinuclease ABC subunit B [K03702]
uvrC_1 (ETAA1_12320): excinuclease ABC subunit C [K03703]
uvrC_2 (ETAA1_30120): excinuclease ABC subunit C [K03703]
mfd (ETAA1_43640): transcription-repair coupling factor (superfamily II helicase) [K03723; EC 5.6.2.4]
ETAA1_01010: Type III restriction enzyme, res subunit [K10843; EC 5.6.2.4]
